Pathway: Ribosome - Streptomyces fodineus
KEGG pathway spun03010
Organism: Streptomyces fodineus (Prokaryotes > Bacteria > Actinomycetota > Streptomyces)
The steps and any description are KEGG's general ones. This genome's genes are matched to them by orthology.
Class: Genetic Information Processing > Translation

Genes:
BFF78_12505: 16S ribosomal RNA [K01977]
BFF78_18830: 16S ribosomal RNA [K01977]
BFF78_22570: 16S ribosomal RNA [K01977]
BFF78_25385: 16S ribosomal RNA [K01977]
BFF78_32450: 16S ribosomal RNA [K01977]
BFF78_34695: 16S ribosomal RNA [K01977]
BFF78_12500: 23S ribosomal RNA [K01980]
BFF78_18825: 23S ribosomal RNA [K01980]
BFF78_22575: 23S ribosomal RNA [K01980]
BFF78_25390: 23S ribosomal RNA [K01980]
BFF78_32455: 23S ribosomal RNA [K01980]
BFF78_34700: 23S ribosomal RNA [K01980]
rrf (BFF78_12495): 5S ribosomal RNA [K01985]
rrf (BFF78_18820): 5S ribosomal RNA [K01985]
rrf (BFF78_22580): 5S ribosomal RNA [K01985]
rrf (BFF78_25395): 5S ribosomal RNA [K01985]
rrf (BFF78_32460): 5S ribosomal RNA [K01985]
rrf (BFF78_34705): 5S ribosomal RNA [K01985]
BFF78_31210: 30S ribosomal protein S1 [K02945]
BFF78_12955: 30S ribosomal protein S2 [K02967]
BFF78_17470: 30S ribosomal protein S3 [K02982]
BFF78_34075: 30S ribosomal protein S4 [K02986]
BFF78_17415: 30S ribosomal protein S5 [K02988]
BFF78_21355: 30S ribosomal protein S6 [K02990]
BFF78_17545: 30S ribosomal protein S7 [K02992]
BFF78_17430: 30S ribosomal protein S8 [K02994]
BFF78_17340: 30S ribosomal protein S9 [K02996]
BFF78_17505: 30S ribosomal protein S10 [K02946]
BFF78_17370: 30S ribosomal protein S11 [K02948]
BFF78_17550: 30S ribosomal protein S12 [K02950]
BFF78_17375: 30S ribosomal protein S13 [K02952]
BFF78_01815: 30S ribosomal protein S14 [K02954]
rpsN (BFF78_17435): 30S ribosomal protein S14 [K02954]
BFF78_35905: 30S ribosomal protein S14 [K02954]
BFF78_12565: 30S ribosomal protein S15 [K02956]
BFF78_13045: 30S ribosomal protein S16 [K02959]
BFF78_17455: 30S ribosomal protein S17 [K02961]
BFF78_01790: 30S ribosomal protein S18 [K02963]
BFF78_21365: 30S ribosomal protein S18 [K02963]
BFF78_35930: 30S ribosomal protein S18 [K02963]
BFF78_17480: 30S ribosomal protein S19 [K02965]
BFF78_28160: 30S ribosomal protein S20 [K02968]
BFF78_17580: 50S ribosomal protein L1 [K02863]
BFF78_17485: 50S ribosomal protein L2 [K02886]
BFF78_17500: 50S ribosomal protein L3 [K02906]
BFF78_17495: 50S ribosomal protein L4 [K02926]
BFF78_17440: 50S ribosomal protein L5 [K02931]
BFF78_17425: 50S ribosomal protein L6 [K02933]
BFF78_21370: 50S ribosomal protein L9 [K02939]
BFF78_17570: 50S ribosomal protein L10 [K02864]
BFF78_17585: 50S ribosomal protein L11 [K02867]
BFF78_03050: hypothetical protein [K02935]
BFF78_17565: 50S ribosomal protein L7/L12 [K02935]
BFF78_17450: 50S ribosomal protein L14 [K02874]
BFF78_17405: 50S ribosomal protein L15 [K02876]
BFF78_17465: 50S ribosomal protein L16 [K02878]
BFF78_17360: 50S ribosomal protein L17 [K02879]
BFF78_17420: 50S ribosomal protein L18 [K02881]
BFF78_13025: 50S ribosomal protein L19 [K02884]
BFF78_33540: 50S ribosomal protein L20 [K02887]
BFF78_28020: 50S ribosomal protein L21 [K02888]
BFF78_17475: 50S ribosomal protein L22 [K02890]
BFF78_17490: 50S ribosomal protein L23 [K02892]
BFF78_17445: 50S ribosomal protein L24 [K02895]
BFF78_24690: 50S ribosomal protein L25/general stress protein Ctc [K02897]
BFF78_28025: 50S ribosomal protein L27 [K02899]
BFF78_01810: 50S ribosomal protein L28 [K02902]
BFF78_13210: 50S ribosomal protein L28 [K02902]
BFF78_35910: 50S ribosomal protein L28 [K02902]
BFF78_17460: 50S ribosomal protein L29 [K02904]
BFF78_17410: 50S ribosomal protein L30 [K02907]
BFF78_01800: 50S ribosomal protein L31 [K02909]
BFF78_14320: 50S ribosomal protein L31 [K02909]
BFF78_35920: 50S ribosomal protein L31 [K02909]
BFF78_36555: 50S ribosomal protein L31 [K02909]
BFF78_13160: 50S ribosomal protein L32 [K02911]
BFF78_35950: 50S ribosomal protein L32 [K02911]
BFF78_01805: 50S ribosomal protein L33 [K02913]
BFF78_17650: 50S ribosomal protein L33 [K02913]
BFF78_35915: 50S ribosomal protein L33 [K02913]
BFF78_21235: 50S ribosomal protein L34 [K02914]
BFF78_33535: 50S ribosomal protein L35 [K02916]
BFF78_17380: 50S ribosomal protein L36 [K02919]
